A KEGG organism pathway
Organism: Oryzias melastigma (Indian medaka) (Eukaryotes > Animals > Fishes > other Teleostei)
Derived from the reference map by orthology, which does not show that the pathway is active here.

[Reaction sequence 1 (genes listed for only part of it)]
1. D-Glucose 1-phosphate => UDP-glucose. UTP + D-Glucose 1-phosphate <=> Diphosphate + UDP-glucose (R00289, EC 2.7.7.9). Catalysed by UTP--glucose-1-phosphate uridylyltransferase: 112157008, ugp2b (112162051).
2. UDP-glucose => UDP-glucuronate. UDP-glucose + H2O + 2 NAD+ <=> UDP-glucuronate + 2 NADH + 2 H+ (R00286, EC 1.1.1.22). Catalysed by UDPglucose 6-dehydrogenase: ugdh (112157439).
3. UDP-glucuronate <=> beta-D-Glucuronoside. UDP-glucuronate + ROH <=> UDP + beta-D-Glucuronoside (R01383, EC 2.4.1.17). Catalysed by glucuronosyltransferase: 112138589, 112139013, 112139015, 112139429, 112139434, 112139439, 112139455, 112140536, 112141786, 112141787, 112147337, 112148014, 112154581, 112155322, ugt5g1 (112156476), 112160318, 112160570, 112160571, 112160708, 112160709, 112160710, 112160960, 118597884.
4. beta-D-Glucuronoside => D-Glucuronate. H2O + beta-D-Glucuronoside <=> D-Glucuronate + Alcohol (R01478, EC 3.2.1.31). Catalysed by beta-glucuronidase: gusb (112142373); klotho: kl (112142687).
5. D-Glucuronate <=> L-Gulonate. L-Gulonate + NADP+ <=> D-Glucuronate + NADPH + H+ (R01481, EC 1.1.1.2). Catalysed by alcohol dehydrogenase (NADP+): akr1a1a (112148243), akr1a1b (112150478).
6. L-Gulonate <=> L-Gulono-1,4-lactone. L-Gulono-1,4-lactone + H2O <=> L-Gulonate (R02933, EC 3.1.1.17). Catalysed by gluconolactonase: rgn (112142203).
7. L-Gulono-1,4-lactone => Ascorbate. Reaction R03184 then R00647 or R10053. No gene is listed for this step.

[Reaction sequence 2 (genes listed for only part of it)]
1. myo-Inositol => D-Glucuronate. myo-Inositol + Oxygen <=> D-Glucuronate + H2O (R01184, EC 1.13.99.1). Catalysed by inositol oxygenase: miox (112151774).
2. D-Glucuronate <=> D-Glucuronate 1-phosphate. ATP + D-Glucuronate <=> ADP + D-Glucuronate 1-phosphate (R01476, EC 2.7.1.43). Catalysed by glucuronokinase: gkup (112136452).
3. D-Glucuronate 1-phosphate => UDP-glucuronate. Reaction R01381. No gene is listed for this step.

[Further reactions]
  L-Galactose => L-Galactono-1,4-lactone. L-Galactose + NAD+ <=> L-Galactono-1,4-lactone + NADH + H+ (R07675, EC 1.1.1.122). Catalysed by D-threo-aldose 1-dehydrogenase: hsd17b14 (112146040).
  UDP-glucuronate => D-Glucuronate. UDP-glucuronate + H2O <=> UDP + D-Glucuronate (R08615, EC 2.4.1.17). Catalysed by glucuronosyltransferase: 112138589, 112139013, 112139015, 112139429, 112139434, 112139439, 112139455, 112140536, 112141786, 112141787, 112147337, 112148014, 112154581, 112155322, ugt5g1, 112160318, 112160570, 112160571, 112160708, 112160709, 112160710, 112160960, 118597884.
  D-Glucuronolactone <=> D-Glucarate. D-Glucuronolactone + NAD+ + 2 H2O <=> D-Glucarate + NADH + H+ (R02957, EC 1.2.1.3). Catalysed by aldehyde dehydrogenase (NAD+): 112136362, aldh3a2b (112142944), 112151135, aldh16a1 (112158023); aldehyde dehydrogenase family 9 member A1: aldh9a1b (112147259), aldh9a1a.1 (112150670); aldehyde dehydrogenase family 7 member A1: aldh7a1 (112150430).
  2,5-Dioxopentanoate <=> 2-Oxoglutarate. 2,5-Dioxopentanoate + NADP+ + H2O <=> 2-Oxoglutarate + NADPH + H+ (R00264, EC 1.2.1.3). Catalysed by aldehyde dehydrogenase (NAD+): 112136362, aldh3a2b, 112151135, aldh16a1.

The pathway described above: Ascorbate and aldarate metabolism - Oryzias melastigma (Indian medaka)
KEGG pathway oml00053
Class: Metabolism > Carbohydrate metabolism
